A KEGG organism pathway
Organism: Pseudomonas salmasensis (Prokaryotes > Bacteria > other Gammaproteobacteria > Pseudomonas)
The steps and any description are KEGG's general ones. This genome's genes are matched to them by orthology.
Only part of this genome's gene assignments is listed here.

Reactions
Chorismate <=> Isochorismate (R01717, EC 5.4.4.2). Catalysed by salicylate biosynthesis isochorismate synthase: HU731_027855.
Isochorismate => (2S,3S)-2,3-Dihydro-2,3-dihydroxybenzoate. Isochorismate + H2O <=> (2S,3S)-2,3-Dihydro-2,3-dihydroxybenzoate + Pyruvate (R03037, EC 3.3.2.1). Catalysed by bifunctional isochorismate lyase / aryl carrier protein: HU731_009650.
(2S,3S)-2,3-Dihydro-2,3-dihydroxybenzoate => 2,3-Dihydroxybenzoate. (2S,3S)-2,3-Dihydro-2,3-dihydroxybenzoate + NAD+ <=> 2,3-Dihydroxybenzoate + NADH + H+ (R01505, EC 1.3.1.28). Catalysed by 2,3-dihydro-2,3-dihydroxybenzoate dehydrogenase: HU731_009660.
2,3-Dihydroxybenzoate => Enterochelin. 6 ATP + 3 2,3-Dihydroxybenzoate + 3 L-Serine <=> Enterochelin + 6 AMP + 6 Diphosphate (R07644, EC 6.3.2.14). Catalysed by bifunctional isochorismate lyase / aryl carrier protein: HU731_009650; enterobactin synthetase component D / holo-[acyl-carrier protein] synthase: HU731_008720; 2,3-dihydroxybenzoate---[aryl-carrier protein] ligase: HU731_027840.
Isochorismate => Salicylate. Isochorismate <=> Salicylate + Pyruvate (R06602, EC 4.2.99.21). Catalysed by isochorismate pyruvate lyase: HU731_027850.

Other genes on the map
HU731_027795: amino acid adenylation domain-containing protein [K12240; EC 6.2.1.69]

This pathway is Biosynthesis of siderophore group nonribosomal peptides - Pseudomonas salmasensis.
KEGG pathway psam01053
Class: Metabolism > Metabolism of terpenoids and polyketides
